Pathway: Biosynthesis of unsaturated fatty acids - Bacillus wiedmannii
KEGG pathway bwd01040
Organism: Bacillus wiedmannii (Prokaryotes > Bacteria > Bacilli > Bacillus)
Projected from a reference pathway through KEGG orthologs, so not all of it need apply to this organism.
Class: Metabolism > Lipid metabolism

[Reactions]
  Octadecanoyl-[acyl-carrier protein] => Oleoyl-[acyl-carrier protein]. Octadecanoyl-[acyl-carrier protein] + 2 Reduced ferredoxin + Oxygen + 2 H+ <=> Oleoyl-[acyl-carrier protein] + 2 Oxidized ferredoxin + 2 H2O (R03370, EC 1.14.19.2). Catalysed by acyl-[acyl-carrier protein] desaturase: CT694_16735.
